# RNA biosynthesis > RNA polymerase III-dependent transcription > TFIIIf transcription factor heterodimer > large subunit

Organism: Lotus japonicus
Source: MapMan bin assignment (PLAZA 5.0)

Genes assigned to this bin (2):
- Lj4g0001503
- Lj3g0023190

Identifier: 15.4.6.2
Parent bin: RNA biosynthesis > RNA polymerase III-dependent transcription > TFIIIf transcription factor heterodimer
